Cysteine Metabolism in Buchnera aphidicola str G002 Myzus persicae
Subsystem of EMBL GEMs Buchnera aphidicola str G002 Myzus persicae, a genome-scale metabolic model of Buchnera aphidicola str G002 Myzus persicae. It holds 11 reactions and 15 genes.
The model file names no subsystems; reactions are grouped by the subsystem or pathway that their identifiers have in BiGG, VMH, KEGG or MetaCyc, so a group may be only a fragment of its pathway.

- Cys-Gly + H2O => L-Cysteine + Glycine in the cytosol. Alanyl aminopeptidase (cys-gly) (EC 3.4.13.18), encoded by WP_025369212.1 or WP_044006137.1.
- L-Cysteine => L-Alanine + Sulfur in the cytosol. Cysteine desulfurase, encoded by WP_025369212.1.
- ATP + GTP + H2O + Sulfate => Adenosine 5'-phosphosulfate + GDP + Phosphate + Diphosphate in the cytosol. Sulfate adenyltransferase (EC 2.7.7.4), encoded by WP_025369145.1 or (WP_025369051.1 and WP_025369052.1).
- Adenosine 5'-phosphosulfate + ATP => ADP + H+ + 3'-Phosphoadenylyl sulfate in the cytosol. Adenylyl-sulfate kinase (EC 2.7.1.25), encoded by WP_025369050.1.
- 3'-Phosphoadenylyl sulfate + Reduced thioredoxin => 2 H+ + Adenosine 3',5'-bisphosphate + Sulfite + Oxidized thioredoxin in the cytosol. Phosphoadenylyl-sulfate reductase (thioredoxin) (EC 1.8.4.8), encoded by WP_025369053.1 or WP_025369208.1 or (WP_025369053.1 and WP_025369208.1).
- H2O + Adenosine 3',5'-bisphosphate => AMP + Phosphate in the cytosol. 3',5'-bisphosphate nucleotidase (EC 3.1.3.7), encoded by WP_025384601.1.
- 5 H+ + 3 NADPH + Sulfite => 3 H2O + Hydrogen sulfide + 3 NADP+ in the cytosol. Sulfite reductase  NADPH2 (EC 1.8.1.2), encoded by WP_025369054.1 and WP_025369055.1.
- O-Acetyl-L-serine + Hydrogen sulfide => Acetate + L-Cysteine + H+ in the cytosol. Cysteine synthase (EC 2.5.1.65), encoded by WP_025368721.1.
- Glutaredoxin (reduced) + 3'-Phosphoadenylyl sulfate => Glutaredoxin (oxidized) + 2 H+ + Adenosine 3',5'-bisphosphate + Sulfite in the cytosol. Phosphoadenylyl-sulfate reductase (glutaredoxin) (EC 1.8.4.8), encoded by WP_025368832.1 or WP_025369053.1 or (WP_025368832.1 and WP_025369053.1).
- Acetyl-CoA + L-Serine <=> O-Acetyl-L-serine + CoA in the cytosol. Serine O-acetyltransferase (EC 2.3.1.30), encoded by WP_025368711.1.
- O-Acetyl-L-serine + Thiosulfate => Acetate + S-Sulfo-L-cysteine in the cytosol. O-acetyl-L-serine sulfhydrylase (EC 2.5.1.47), encoded by WP_025368726.1.